L-isoleucine biosynthesis in Paraburkholderia tuberum

Class: Amino-acid biosynthesis. Proteins placed by automatic annotation (unreviewed entries).

Sub-pathway: 2-oxobutanoate from L-threonine
Step 1 of 1: threonine ammonia-lyase (EC 4.3.1.19). Genes: ilvA (SAMN05445850_2001, A0A1H1EFR4), ilvA (SAMN05445850_3633, A0A1H1HJI6)
  L-threonine = 2-oxobutanoate + NH4(+) [RHEA:22108]

Sub-pathway: L-isoleucine from 2-oxobutanoate
Step 1 of 4: acetolactate synthase (EC 2.2.1.6). Genes: SAMN05445850_2591 (A0A1H1FVM2), SAMN05445850_2592 (A0A1H1FVQ1)
  2 pyruvate + H(+) = (2S)-2-acetolactate + CO2 [RHEA:25249]
Step 2 of 4: ketol-acid reductoisomerase (NADP(+)) (EC 1.1.1.86); ketol-acid reductoisomerase [NAD(P)(+)] (EC 1.1.1.383). Genes: ilvC (SAMN05445850_2593, A0A1H1FWL8)
  (2R)-2,3-dihydroxy-3-methylbutanoate + NADP(+) = (2S)-2-acetolactate + NADPH + H(+) [RHEA:22068]
  (2R,3R)-2,3-dihydroxy-3-methylpentanoate + NADP(+) = (S)-2-ethyl-2-hydroxy-3-oxobutanoate + NADPH + H(+) [RHEA:13493]
Step 3 of 4: dihydroxy-acid dehydratase (EC 4.2.1.9). Genes: ilvD (SAMN05445850_2321, A0A1H1FAH4), ilvD (SAMN05445850_4818, A0A1H1JGY2)
  (2R,3R)-2,3-dihydroxy-3-methylpentanoate = (S)-3-methyl-2-oxopentanoate + H2O [RHEA:27694]
  (2R)-2,3-dihydroxy-3-methylbutanoate = 3-methyl-2-oxobutanoate + H2O [RHEA:24809]
Step 4 of 4: branched-chain-amino-acid transaminase (EC 2.6.1.42). Genes: ilvE (SAMN05445850_0929, A0A1H1BRM6)
  L-leucine + 2-oxoglutarate = 4-methyl-2-oxopentanoate + L-glutamate [RHEA:18321]
  L-isoleucine + 2-oxoglutarate = (S)-3-methyl-2-oxopentanoate + L-glutamate [RHEA:24801]
  L-valine + 2-oxoglutarate = 3-methyl-2-oxobutanoate + L-glutamate [RHEA:24813]
